AGORA2 Actinomyces massiliensis F0489: Squalene and cholesterol synthesis
Organism: Actinomyces massiliensis F0489
3 reactions and 4 genes.

- Isopentenyl diphosphate ⇌ Dimethylallyl diphosphate in the cytosol. Isopentenyl-Diphosphate D-Isomerase (EC 5.3.3.2), encoded by HMPREF1318_RS03905 or HMPREF1318_RS06030.
- ATP + (R)-mevalonate → (R)-5-phosphonatomevalonate(3-) + ADP + H+ in the cytosol. Mevalonate Kinase (ATP) Cytosol, encoded by HMPREF1318_RS03105.
- (R)-5-phosphonatomevalonate(3-) + ATP → (R)-5-Diphosphomevalonate + ADP in the cytosol. Phosphomevalonate Kinase, Cytosol, encoded by HMPREF1318_RS06025.